Fatty acid elongation in Lelliottia amnigena
Subsystem of Lelliottia_amnigena_S30_bc30_testmultiplegenomes (TheMEMOLab/SalmonMicrobialGenomeAtlas_SMGA), a genome-scale metabolic model of Lelliottia amnigena. It holds 14 reactions and 7 genes.
The model file names no subsystems; reactions are grouped by the subsystem or pathway that their identifiers have in BiGG, VMH, KEGG or MetaCyc, so a group may be only a fragment of its pathway.

- Acetyl-CoA + Butanoyl-CoA <=> CoA + 3-Oxohexanoyl-CoA in the cytosol. butanoyl CoA acetyl CoA C butanoyltransferase (EC 2.3.1.16, 2.3.1.9), encoded by (Lelliottia_amnigena_S30_bc30__testmultiplegenomes.RAST.CDS.3557 or Lelliottia_amnigena_S30_bc30__testmultiplegenomes.RAST.CDS.2364 or Lelliottia_amnigena_S30_bc30__testmultiplegenomes.RAST.CDS.3556) or Lelliottia_amnigena_S30_bc30__testmultiplegenomes.RAST.CDS.3074.
- NAD+ + (S)-3-Hydroxyhexanoyl-CoA <=> H+ + NADH + 3-Oxohexanoyl-CoA in the cytosol. S hydroxyhexanoyl CoA NAD plus oxidoreductase (EC 1.1.1.211, 1.1.1.35), encoded by Lelliottia_amnigena_S30_bc30__testmultiplegenomes.RAST.CDS.2365 or Lelliottia_amnigena_S30_bc30__testmultiplegenomes.RAST.CDS.3558.
- H2O + Palmitoyl-CoA (n-C16:0CoA) => H+ + CoA + Hexadecanoate (n-C16:0) in the cytosol. Palmitoyl CoA hydrolase (EC 3.1.2.2, 3.1.2.22), encoded by Lelliottia_amnigena_S30_bc30__testmultiplegenomes.RAST.CDS.1169.
- Acetyl-CoA + Octanoyl-CoA (n-C8:0CoA) <=> CoA + 3-Oxodecanoyl-CoA in the cytosol. Octanoyl CoA acetyl CoA C acyltransferase (EC 2.3.1.16), encoded by (Lelliottia_amnigena_S30_bc30__testmultiplegenomes.RAST.CDS.3556 or Lelliottia_amnigena_S30_bc30__testmultiplegenomes.RAST.CDS.2364 or Lelliottia_amnigena_S30_bc30__testmultiplegenomes.RAST.CDS.3557) or (Lelliottia_amnigena_S30_bc30__testmultiplegenomes.RAST.CDS.3557 or Lelliottia_amnigena_S30_bc30__testmultiplegenomes.RAST.CDS.2364 or Lelliottia_amnigena_S30_bc30__testmultiplegenomes.RAST.CDS.3556).
- Acetyl-CoA + Tetradecanoyl-CoA (n-C14:0CoA) <=> CoA + 3-Oxohexadecanoyl-CoA in the cytosol. myristoyl CoA acetylCoA C myristoyltransferase (EC 2.3.1.155, 2.3.1.16), encoded by Lelliottia_amnigena_S30_bc30__testmultiplegenomes.RAST.CDS.3557 or Lelliottia_amnigena_S30_bc30__testmultiplegenomes.RAST.CDS.2364 or Lelliottia_amnigena_S30_bc30__testmultiplegenomes.RAST.CDS.3556.
- (S)-3-Hydroxydodecanoyl-CoA <=> H2O + Trans-Dodec-2-enoyl-CoA in the cytosol. S 3 Hydroxydodecanoyl CoA hydro lyase (EC 4.2.1.17, 4.2.1.74), encoded by Lelliottia_amnigena_S30_bc30__testmultiplegenomes.RAST.CDS.2365 or Lelliottia_amnigena_S30_bc30__testmultiplegenomes.RAST.CDS.3558.
- (S)-3-Hydroxyhexadecanoyl-CoA <=> H2O + Trans-Hexadec-2-enoyl-CoA in the cytosol. S 3 Hydroxyhexadecanoyl CoA hydro lyase (EC 4.2.1.17, 4.2.1.74), encoded by Lelliottia_amnigena_S30_bc30__testmultiplegenomes.RAST.CDS.2365 or Lelliottia_amnigena_S30_bc30__testmultiplegenomes.RAST.CDS.3558.
- (S)-3-Hydroxytetradecanoyl-CoA <=> H2O + Trans-Tetradec-2-enoyl-CoA in the cytosol. S 3 Hydroxytetradecanoyl CoA hydro lyase (EC 4.2.1.17, 4.2.1.74), encoded by Lelliottia_amnigena_S30_bc30__testmultiplegenomes.RAST.CDS.2365 or Lelliottia_amnigena_S30_bc30__testmultiplegenomes.RAST.CDS.3558.
- Acetyl-CoA + Decanoyl-CoA (n-C10:0CoA) <=> CoA + 3-Oxododecanoyl-CoA in the cytosol. Decanoyl CoA acetyl CoA C acyltransferase (EC 2.3.1.16), encoded by (Lelliottia_amnigena_S30_bc30__testmultiplegenomes.RAST.CDS.3557 or Lelliottia_amnigena_S30_bc30__testmultiplegenomes.RAST.CDS.2364 or Lelliottia_amnigena_S30_bc30__testmultiplegenomes.RAST.CDS.3556) or (Lelliottia_amnigena_S30_bc30__testmultiplegenomes.RAST.CDS.3557 or Lelliottia_amnigena_S30_bc30__testmultiplegenomes.RAST.CDS.2364 or Lelliottia_amnigena_S30_bc30__testmultiplegenomes.RAST.CDS.3556).
- (S)-3-Hydroxydecanoyl-CoA <=> H2O + Trans-Dec-2-enoyl-CoA in the cytosol. S Hydroxydecanoyl CoA hydro lyase (EC 4.2.1.17, 4.2.1.74), encoded by Lelliottia_amnigena_S30_bc30__testmultiplegenomes.RAST.CDS.2365 or Lelliottia_amnigena_S30_bc30__testmultiplegenomes.RAST.CDS.3558.
- (S)-3-Hydroxyoctanoyl-CoA <=> H2O + Trans-Oct-2-enoyl-CoA in the cytosol. S Hydroxyoctanoyl CoA hydro lyase (EC 4.2.1.17, 4.2.1.74), encoded by Lelliottia_amnigena_S30_bc30__testmultiplegenomes.RAST.CDS.3558 or Lelliottia_amnigena_S30_bc30__testmultiplegenomes.RAST.CDS.2365.
- Acetyl-CoA + Hexanoyl-CoA (n-C6:0CoA) <=> CoA + 3-Oxooctanoyl-CoA in the cytosol. Hexanoyl CoA acetyl CoA C acyltransferase (EC 2.3.1.16), encoded by Lelliottia_amnigena_S30_bc30__testmultiplegenomes.RAST.CDS.3556 or Lelliottia_amnigena_S30_bc30__testmultiplegenomes.RAST.CDS.2364 or Lelliottia_amnigena_S30_bc30__testmultiplegenomes.RAST.CDS.3557.
- (S)-3-Hydroxyhexanoyl-CoA <=> H2O + Trans-Hex-2-enoyl-CoA in the cytosol. S Hydroxyhexanoyl CoA hydro lyase (EC 4.2.1.-, 4.2.1.17, 4.2.1.74), encoded by Lelliottia_amnigena_S30_bc30__testmultiplegenomes.RAST.CDS.2365 or Lelliottia_amnigena_S30_bc30__testmultiplegenomes.RAST.CDS.3558.
- Acetyl-CoA + Dodecanoyl-CoA (n-C12:0CoA) <=> CoA + 3-Oxotetradecanoyl-CoA in the cytosol. Lauroyl CoA acetyl CoA C acyltransferase (EC 2.3.1.16), encoded by (Lelliottia_amnigena_S30_bc30__testmultiplegenomes.RAST.CDS.3556 or Lelliottia_amnigena_S30_bc30__testmultiplegenomes.RAST.CDS.2364 or Lelliottia_amnigena_S30_bc30__testmultiplegenomes.RAST.CDS.3557) or (Lelliottia_amnigena_S30_bc30__testmultiplegenomes.RAST.CDS.3557 or Lelliottia_amnigena_S30_bc30__testmultiplegenomes.RAST.CDS.2364 or Lelliottia_amnigena_S30_bc30__testmultiplegenomes.RAST.CDS.3556).

Genes: Lelliottia_amnigena_S30_bc30__testmultiplegenomes.RAST.CDS.3557, Lelliottia_amnigena_S30_bc30__testmultiplegenomes.RAST.CDS.2364, Lelliottia_amnigena_S30_bc30__testmultiplegenomes.RAST.CDS.3556, Lelliottia_amnigena_S30_bc30__testmultiplegenomes.RAST.CDS.3074, Lelliottia_amnigena_S30_bc30__testmultiplegenomes.RAST.CDS.1169, Lelliottia_amnigena_S30_bc30__testmultiplegenomes.RAST.CDS.2365, Lelliottia_amnigena_S30_bc30__testmultiplegenomes.RAST.CDS.3558